Urate degradation in Astatotilapia calliptera

Class: Purine metabolism. Proteins placed by automatic annotation (unreviewed entries).

Sub-pathway: (S)-allantoin from urate
Step 1 of 3: factor independent urate hydroxylase (EC 1.7.3.3). Genes: ENSACLG00000001632.2 (A0A3P8NCG3)
  urate + O2 + H2O = 5-hydroxyisourate + H2O2 [RHEA:21368]
